AGORA2 Enterococcus faecalis ERR2230123: Terpenoid backbone biosynthesis
Organism: Enterococcus faecalis ERR2230123
12 reactions and 5 genes.

1. 1-deoxy-D-xylulose 5-phosphate synthase, EC 4.1.3.37
   Glyceraldehyde 3-phosphate + H+ + Pyruvate => CO2 + 1-deoxy-D-xylulose 5-phosphate  (cytosol)
   MetaNetX MNXR55306

2. 1-deoxy-D-xylulose reductoisomerase, EC 1.1.1.267
   1-deoxy-D-xylulose 5-phosphate + H+ + NADPH => 2-C-methyl-D-erythritol 4-phosphate + NADP+  (cytosol)

3. 2-C-methyl-D-erythritol 4-phosphate cytidylyltransferase, EC 2.7.7.60
   2-C-methyl-D-erythritol 4-phosphate + CTP + H+ => 4-(cytidine 5-diphospho)-2-C-methyl-D-erythritol + Diphosphate  (cytosol)
   MetaNetX MNXR69431

4. 4-(cytidine 5-diphospho)-2-C-methyl-D-erythritol kinase, EC 2.7.1.148
   4-(cytidine 5-diphospho)-2-C-methyl-D-erythritol + ATP => 2-phospho-4-(cytidine 5-diphospho)-2-C-methyl-D-erythritol + ADP + H+  (cytosol)
   Genes: ERR2230123.contigs.RAST.CDS.1620
   MetaNetX MNXR1102

5. 2-C-methyl-D-erythritol 2,4-cyclodiphosphate synthase, EC 4.6.1.12
   2-phospho-4-(cytidine 5-diphospho)-2-C-methyl-D-erythritol => 2-C-methyl-D-erythritol 2,4-cyclodiphosphate + CMP  (cytosol)
   Genes: ERR2230123.contigs.RAST.CDS.1611
   MetaNetX MNXR3474

6. 2C-methyl-D-erythritol 2,4 cyclodiphosphate dehydratase, EC 1.17.7.1
   2-C-methyl-D-erythritol 2,4-cyclodiphosphate + NADH => 1-hydroxy-2-methyl-2-(E)-butenyl 4-diphosphate + H2O + NAD+  (cytosol)
   MetaNetX MNXR55700

7. 1-hydroxy-2-methyl-2-(E)-butenyl 4-diphosphate reductase (dmpp), EC 1.17.1.2
   1-hydroxy-2-methyl-2-(E)-butenyl 4-diphosphate + H+ + NADH => Dimethylallyl diphosphate + H2O + NAD+  (cytosol)
   MetaNetX MNXR68731

8. geranylgeranyltranstransferase, EC 2.5.1.81
   2-trans,6-trans,10-trans-geranylgeranyl diphosphate(3-) + Isopentenyl diphosphate => all-trans-Pentaprenyl diphosphate + Diphosphate  (cytosol)
   Genes: (ERR2230123.contigs.RAST.CDS.994 or ERR2230123.contigs.RAST.CDS.27) or ERR2230123.contigs.RAST.CDS.28
   MetaNetX MNXR71442

9. trans-pentaprenyltranstransferase, EC 2.5.1.90
   Isopentenyl diphosphate + all-trans-Pentaprenyl diphosphate => all-trans-Hexaprenyl diphosphate + Diphosphate  (cytosol)
   Genes: (ERR2230123.contigs.RAST.CDS.27 or ERR2230123.contigs.RAST.CDS.994) or ERR2230123.contigs.RAST.CDS.28
   MetaNetX MNXR74519

10. trans-hexaprenyltranstransferase, EC 2.5.1.30
   all-trans-Hexaprenyl diphosphate + Isopentenyl diphosphate => all-trans-Heptaprenyl diphosphate + Diphosphate  (cytosol)
   Genes: ERR2230123.contigs.RAST.CDS.28 and (ERR2230123.contigs.RAST.CDS.27 or ERR2230123.contigs.RAST.CDS.994)
   MetaNetX MNXR69238

11. all-trans-Heptaprenyltransferase, EC 2.5.1.90
   all-trans-Heptaprenyl diphosphate + Isopentenyl diphosphate => all-trans-Octaprenyl diphosphate + Diphosphate  (cytosol)
   MetaNetX MNXR74518

12. prenyl transferase, EC 2.5.1.30
   Farnesyl diphosphate + 4 Isopentenyl diphosphate => all-trans-Heptaprenyl diphosphate + 4 Diphosphate  (cytosol)

Genes: ERR2230123.contigs.RAST.CDS.1620, ERR2230123.contigs.RAST.CDS.994, ERR2230123.contigs.RAST.CDS.27, ERR2230123.contigs.RAST.CDS.28, ERR2230123.contigs.RAST.CDS.1611